Oxidative Phosphorylation in Acidovorax delafieldii CCH4 A2
Subsystem of EMBL GEMs Acidovorax delafieldii CCH4 A2, a genome-scale metabolic model of Acidovorax delafieldii CCH4 A2. It holds 22 reactions and 28 genes.
The model file names no subsystems; reactions are grouped by the subsystem or pathway that their identifiers have in BiGG, VMH, KEGG or MetaCyc, so a group may be only a fragment of its pathway.

- 2 H+ [cytosol] + 0.5 O2 [cytosol] + Ubiquinol-8 [cytosol] => H2O [cytosol] + Ubiquinone-8 [cytosol] + 2 H+ [periplasm]. Cytochrome oxidase bd (ubiquinol-8: 2 protons) (periplasm), encoded by WP_060978846.1 and WP_060978847.1.
- 2.5 H+ [cytosol] + 0.5 O2 [cytosol] + Ubiquinol-8 [cytosol] => H2O [cytosol] + Ubiquinone-8 [cytosol] + 2.5 H+ [extracellular space]. Cytochrome oxidase bo3 (ubiquinol-8: 2.5 protons), encoded by WP_060978402.1 and WP_060978403.1 and WP_060978404.1 and WP_060978405.1.
- 4 H+ [cytosol] + 0.5 O2 [cytosol] + Ubiquinol-8 [cytosol] => H2O [cytosol] + Ubiquinone-8 [cytosol] + 4 H+ [periplasm]. Cytochrome oxidase bo3 (ubiquinol-8: 4 protons) (periplasm), encoded by WP_060978402.1 and WP_060978403.1 and WP_060978404.1 and WP_060978405.1.
- Formate [cytosol] + 3 H+ [cytosol] + Ubiquinone-8 [cytosol] => CO2 [cytosol] + Ubiquinol-8 [cytosol] + 2 H+ [extracellular space]. Formate dehydrogenase (quinone-8: 2 protons) (EC 1.2.2.1), encoded by WP_060976879.1.
- Glycerol 3-phosphate + Ubiquinone-8 => Dihydroxyacetone phosphate + Ubiquinol-8 in the cytosol. Glycerol-3-phosphate dehydrogenase (ubiquinone-8), encoded by WP_099046520.1.
- Ubiquinone-8 [cytosol] + D-Glucose [periplasm] + H2O [periplasm] => Ubiquinol-8 [cytosol] + D-Gluconate [periplasm] + H+ [periplasm]. Glucose dehydrogenase (ubiquinone-8 as acceptor) (periplasm), encoded by WP_060978738.1 or WP_099046532.1.
- L-Lactate + Ubiquinone-8 => Pyruvate + Ubiquinol-8 in the cytosol. L-Lactate dehydrogenase (ubiquinone) (EC 1.1.2.3), encoded by WP_060978727.1.
- H+ + Nicotinamide adenine dinucleotide - reduced + Ubiquinone-8 => Nicotinamide adenine dinucleotide + Ubiquinol-8 in the cytosol. NADH dehydrogenase (ubiquinone-8 ), encoded by WP_060977841.1 or WP_060979683.1 or WP_082730662.1.
- 2-Demethylmenaquinone 8 + H+ + Nicotinamide adenine dinucleotide - reduced => 2-Demethylmenaquinol 8 + Nicotinamide adenine dinucleotide in the cytosol. NADH dehydrogenase (demethylmenaquinone-8 & 0 protons), encoded by WP_060977841.1.
- H+ + Nicotinamide adenine dinucleotide phosphate - reduced + Ubiquinone-8 => Nicotinamide adenine dinucleotide phosphate + Ubiquinol-8 in the cytosol. NADPH Quinone Reductase (Ubiquinone-8), encoded by WP_060977176.1.
- Nicotinamide adenine dinucleotide + Nicotinamide adenine dinucleotide phosphate - reduced => Nicotinamide adenine dinucleotide - reduced + Nicotinamide adenine dinucleotide phosphate in the cytosol. NAD transhydrogenase (EC 1.6.1.3), encoded by WP_060979643.1 and WP_060979720.1.
- 5 H+ + 3 Nicotinamide adenine dinucleotide - reduced + Nitrite => 2 H2O + 3 Nicotinamide adenine dinucleotide + Ammonium in the cytosol. Nitrite Reductase (NADH) (EC 1.7.1.4), encoded by WP_060977581.1 and WP_060977582.1.
- H+ + Nicotinamide adenine dinucleotide phosphate - reduced + Ubiquinone => Nicotinamide adenine dinucleotide phosphate + Ubiquinol in the cytosol. QRr, encoded by WP_060977176.1.
- Nicotinamide adenine dinucleotide - reduced [cytosol] + Nicotinamide adenine dinucleotide phosphate [cytosol] + 2 H+ [extracellular space] => 2 H+ [cytosol] + Nicotinamide adenine dinucleotide [cytosol] + Nicotinamide adenine dinucleotide phosphate - reduced [cytosol]. NAD(P) transhydrogenase (EC 1.6.1.1), encoded by WP_060979643.1 and WP_060979720.1.
- Nicotinamide adenine dinucleotide - reduced [cytosol] + Nicotinamide adenine dinucleotide phosphate [cytosol] + 2 H+ [periplasm] => 2 H+ [cytosol] + Nicotinamide adenine dinucleotide [cytosol] + Nicotinamide adenine dinucleotide phosphate - reduced [cytosol]. NAD(P) transhydrogenase (periplasm) (EC 1.6.1.1), encoded by WP_060979643.1 and WP_060979720.1.
- H+ + Nicotinamide adenine dinucleotide phosphate - reduced + Oxidized thioredoxin => Nicotinamide adenine dinucleotide phosphate + Reduced thioredoxin in the cytosol. Thioredoxin reductase (NADPH) (EC 1.8.1.9), encoded by WP_060979459.1 or WP_060979941.1 or WP_082734883.1 or (WP_023839553.1 and WP_060979941.1).
- 2 H+ [cytosol] + 2 Ferricytochrome c [cytosol] + Ubiquinol [cytosol] => 2 H+ [extracellular space] + 2 Ferrocytochrome c C42H53FeN8O6S2 [cytosol] + Ubiquinone [cytosol]. CYO1a, no gene assigned.
- 0.5 O2 + 2 Ferrocytochrome c C42H53FeN8O6S2 => H2O + 2 Ferricytochrome c in the cytosol. CYO1b, encoded by WP_060980153.1 and WP_060980154.1 and WP_060980155.1 and WP_060980156.1.
- L-Lactate + Menaquinone 8 => Menaquinol 8 + Pyruvate in the cytosol. L-Lactate dehydrogenase (menaquinone) (EC 1.1.2.3), encoded by WP_060978727.1.
- Menaquinol 8 [cytosol] + 2 H+ [periplasm] + Thiosulfate [periplasm] => 2 H+ [cytosol] + Menaquinone 8 [cytosol] + Hydrogen sulfide [periplasm] + Sulfite [periplasm]. Thiosulfate Dehydrogenase menaquinone 8  periplasm, no gene assigned.
- H+ + Menaquinone 8 + Nicotinamide adenine dinucleotide - reduced => Menaquinol 8 + Nicotinamide adenine dinucleotide in the cytosol. NADH dehydrogenase (menaquinone-8 & 0 protons), encoded by WP_060977841.1 or WP_060978365.1.
- H+ + Menaquinone 8 + Nicotinamide adenine dinucleotide phosphate - reduced => Menaquinol 8 + Nicotinamide adenine dinucleotide phosphate in the cytosol. NADPH Quinone Reductase (Menaquinone-8), encoded by WP_060978365.1.